A KEGG organism pathway
Organism: Obesumbacterium proteus (Prokaryotes > Bacteria > Enterobacteria > Obesumbacterium)
Projected from a reference pathway through KEGG orthologs, so not all of it need apply to this organism.

## Genes
- DSM2777_21470: DNA mismatch repair protein MutS [K03555]
- DSM2777_23150: DNA mismatch repair protein MutL [K03572]
- DSM2777_21525: DNA mismatch repair protein MutH [K03573]
- uvrD (DSM2777_02165): DNA-dependent helicase II [K03657; EC 5.6.2.4]
- sbcB (DSM2777_12870): exodeoxyribonuclease I [K01141; EC 3.1.11.1]
- xseA (DSM2777_20970): exodeoxyribonuclease VII large subunit [K03601; EC 3.1.11.6]
- DSM2777_19700: exodeoxyribonuclease VII small subunit [K03602; EC 3.1.11.6]
- DSM2777_11015: DNA polymerase III subunit epsilon [K10857; EC 3.1.11.-]
- DSM2777_20225: DNA polymerase III subunit epsilon [K10857; EC 3.1.11.-]
- DSM2777_21710: single-stranded-DNA-specific exonuclease RecJ [K07462; EC 3.1.-.-]
- DSM2777_01030: single-stranded DNA-binding protein [K03111]
- DSM2777_05440: ssDNA-binding protein [K03111]
- DSM2777_11005: ssDNA-binding protein [K03111]
- DSM2777_14175: ssDNA-binding protein [K03111]
- DSM2777_20235: ssDNA-binding protein [K03111]
- DSM2777_02690: DNA polymerase III subunit beta [K02338; EC 2.7.7.7]
- DSM2777_11905: DNA polymerase III subunit gamma/tau [K02343; EC 2.7.7.7]
- holA (DSM2777_11650): DNA polymerase III subunit delta [K02340; EC 2.7.7.7]
- DSM2777_14755: DNA polymerase III subunit delta' [K02341; EC 2.7.7.7]
- DSM2777_21205: DNA polymerase III subunit epsilon [K02342; EC 2.7.7.7]
- DSM2777_15640: DNA polymerase III subunit theta [K02345; EC 2.7.7.7]
- DSM2777_05885: DNA polymerase III subunit chi [K02339; EC 2.7.7.7]
- DSM2777_22100: DNA polymerase III subunit psi [K02344; EC 2.7.7.7]
- DSM2777_02890: NAD-dependent DNA ligase [K01972; EC 6.5.1.2]
- ligA (DSM2777_12510): DNA ligase (NAD(+)) LigA [K01972; EC 6.5.1.2]
- DSM2777_04880: DNA adenine methylase [K06223; EC 2.1.1.72]

This pathway is Mismatch repair - Obesumbacterium proteus.
KEGG pathway opo03430
Class: Genetic Information Processing > Replication and repair

DNA mismatch repair (MMR) is a highly conserved biological pathway that plays a key role in maintaining genomic stability. MMR corrects DNA mismatches generated during DNA replication, thereby preventing mutations from becoming permanent in dividing cells. MMR also suppresses homologous recombination and was recently shown to play a role in DNA damage signaling. Defects in MMR are associated with genome-wide instability, predisposition to certain types of cancer including HNPCC, resistance to certain chemotherapeutic agents, and abnormalities in meiosis and sterility in mammalian systems. The Escherichia coli MMR pathway has been extensively studied and is well characterized. In E. coli, the mismatch-activated MutS-MutL-ATP complex licenses MutH to incise the nearest unmethylated GATC sequence. UvrD and an exonuclease generate a gap. This gap is filled by pol III and DNA ligase. The GATC sites are then methylated by Dam. Several human MMR proteins have been identified based on their homology to E. coli MMR proteins. These include human homologs of MutS and MutL. Although E. coli MutS and MutL proteins are homodimers, human MutS and MutL homologs are heterodimers. The role of hemimethylated dGATC sites as a signal for strand discrimination is not conserved from E. coli to human. Human MMR is presumed to be nick-directed in vivo, and is thought to discriminate daughter and template strands using a strand-specific nick.
